Organism: Buttiauxella warmboldiae. Proteins placed by automatic annotation (unreviewed entries).

Sub-pathway: (S)-tetrahydrodipicolinate from L-aspartate
Step 1 of 4: aspartate kinase (EC 2.7.2.4). Genes: lysC (EHN07_12860, A0A3N5DA88)
  L-aspartate + ATP = 4-phospho-L-aspartate + ADP [RHEA:23776]
Step 1 of 4: aspartate kinase (EC 2.7.2.4); homoserine dehydrogenase (EC 1.1.1.3). Genes: EHN07_00300 (A0A3N5DRP2), EHN07_08525 (A0A3N5EAT5)
  L-aspartate + ATP = 4-phospho-L-aspartate + ADP [RHEA:23776]
  L-homoserine + NAD(+) = L-aspartate 4-semialdehyde + NADH + H(+) [RHEA:15757]
  L-homoserine + NADP(+) = L-aspartate 4-semialdehyde + NADPH + H(+) [RHEA:15761]
Step 2 of 4: aspartate-semialdehyde dehydrogenase (EC 1.2.1.11). Genes: asd (EHN07_16905, A0A3N5D3K1)
  L-aspartate 4-semialdehyde + phosphate + NADP(+) = 4-phospho-L-aspartate + NADPH + H(+) [RHEA:24284]
Step 3 of 4: 4-hydroxy-tetrahydrodipicolinate synthase (EC 4.3.3.7). Genes: dapA (EHN07_04425, A0A3N5DMC3)
  L-aspartate 4-semialdehyde + pyruvate = (2S,4S)-4-hydroxy-2,3,4,5-tetrahydrodipicolinate + H2O + H(+) [RHEA:34171]
Step 4 of 4: 4-hydroxy-tetrahydrodipicolinate reductase (EC 1.17.1.8). Genes: dapB (EHN07_12490, A0A3N5DBM8)
  (S)-2,3,4,5-tetrahydrodipicolinate + NAD(+) + H2O = (2S,4S)-4-hydroxy-2,3,4,5-tetrahydrodipicolinate + NADH + H(+) [RHEA:35323]
  (S)-2,3,4,5-tetrahydrodipicolinate + NADP(+) + H2O = (2S,4S)-4-hydroxy-2,3,4,5-tetrahydrodipicolinate + NADPH + H(+) [RHEA:35331]

Sub-pathway: LL-2,6-diaminopimelate from (S)-tetrahydrodipicolinate (succinylase route)
Step 1 of 3: 2,3,4,5-tetrahydropyridine-2,6-dicarboxylate N-succinyltransferase (EC 2.3.1.117). Genes: dapD (EHN07_00585, A0A3N5DQW9)
  (S)-2,3,4,5-tetrahydrodipicolinate + succinyl-CoA + H2O = (S)-2-succinylamino-6-oxoheptanedioate + CoA [RHEA:17325]
Step 2 of 3: succinyldiaminopimelate transaminase (EC 2.6.1.17); acetylornithine transaminase (EC 2.6.1.11). Genes: argD (EHN07_16340, A0A3N5D4S3), argD (EHN07_12745, A0A3N5DK66)
  N-succinyl-(2S,6S)-2,6-diaminopimelate + 2-oxoglutarate = (S)-2-succinylamino-6-oxoheptanedioate + L-glutamate [RHEA:11960]
  N(2)-acetyl-L-ornithine + 2-oxoglutarate = N-acetyl-L-glutamate 5-semialdehyde + L-glutamate [RHEA:18049]
Step 3 of 3: succinyl-diaminopimelate desuccinylase (EC 3.5.1.18). Genes: dapE (EHN07_18830, A0A3N5D8B7)
  N-succinyl-(2S,6S)-2,6-diaminopimelate + H2O = (2S,6S)-2,6-diaminopimelate + succinate [RHEA:22608]

Sub-pathway: DL-2,6-diaminopimelate from LL-2,6-diaminopimelate
Step 1 of 1: diaminopimelate epimerase (EC 5.1.1.7). Genes: dapF (EHN07_11990, A0A3N5DDA7)
  (2S,6S)-2,6-diaminopimelate = meso-2,6-diaminopimelate [RHEA:15393]

Sub-pathway: L-lysine from DL-2,6-diaminopimelate
Step 1 of 1: diaminopimelate decarboxylase (EC 4.1.1.20). Genes: lysA (EHN07_11125, A0A3N5DF88)
  meso-2,6-diaminopimelate + H(+) = L-lysine + CO2 [RHEA:15101]

Pathway: L-lysine biosynthesis via DAP pathway (amino-acid biosynthesis) in Buttiauxella warmboldiae.
